(R)-pantothenate biosynthesis in Polynucleobacter antarcticus

Class: Cofactor biosynthesis. Proteins placed by automatic annotation (unreviewed entries).

Sub-pathway: (R)-pantoate from 3-methyl-2-oxobutanoate
Step 1 of 2: 3-methyl-2-oxobutanoate hydroxymethyltransferase (EC 2.1.2.11). Genes: panB (DCO16_09540, A0A6M9PSH6)
  (6R)-5,10-methylene-5,6,7,8-tetrahydrofolate + 3-methyl-2-oxobutanoate + H2O = 2-dehydropantoate + (6S)-5,6,7,8-tetrahydrofolate [RHEA:11824]
Step 2 of 2: 2-dehydropantoate 2-reductase (EC 1.1.1.169). Genes: DCO16_00980 (A0A6M9PQP0)
  (R)-pantoate + NADP(+) = 2-dehydropantoate + NADPH + H(+) [RHEA:16233]

Sub-pathway: (R)-pantothenate from (R)-pantoate and beta-alanine
Step 1 of 1: pantoate--beta-alanine ligase (AMP-forming) (EC 6.3.2.1). Genes: panC (DCO16_02720, A0A6M9PW12)
  (R)-pantoate + beta-alanine + ATP = (R)-pantothenate + AMP + diphosphate + H(+) [RHEA:10912]
